Pathway: Cysteine and methionine metabolism - Brachybacterium vulturis
KEGG pathway brz00270
Organism: Brachybacterium vulturis (Prokaryotes > Bacteria > Actinomycetota > Brachybacterium)
Projected from a reference pathway through KEGG orthologs, so not all of it need apply to this organism.
Only part of this genome's gene assignments is listed here.
Class: Metabolism > Amino acid metabolism

Cysteine biosynthesis, serine => cysteine (module M00021, complete in this genome):
1. L-Serine <=> O-Acetyl-L-serine. L-Serine + Acetyl-CoA <=> O-Acetyl-L-serine + CoA (R00586, EC 2.3.1.30). Catalysed by serine O-acetyltransferase: cysE (CFK38_13365).
2. O-Acetyl-L-serine + Hydrogen sulfide => L-Cysteine. O-Acetyl-L-serine + Hydrogen sulfide <=> L-Cysteine + Acetate (R00897, EC 2.5.1.47). Catalysed by cysteine synthase: CFK38_03720, cysK (CFK38_13370).

Methionine biosynthesis, aspartate => homoserine => methionine (module M00017, partly present):
1. L-Aspartate => 4-Phospho-L-aspartate. ATP + L-Aspartate <=> ADP + 4-Phospho-L-aspartate (R00480, EC 2.7.2.4). Catalysed by aspartate kinase: CFK38_04410.
2. 4-Phospho-L-aspartate => L-Aspartate 4-semialdehyde. L-Aspartate 4-semialdehyde + Orthophosphate + NADP+ <=> 4-Phospho-L-aspartate + NADPH + H+ (R02291, EC 1.2.1.11). Catalysed by aspartate-semialdehyde dehydrogenase: CFK38_04415.
3. L-Aspartate 4-semialdehyde <=> L-Homoserine. L-Homoserine + NAD+ <=> L-Aspartate 4-semialdehyde + NADH + H+ (R01773, EC 1.1.1.3). Catalysed by homoserine dehydrogenase: CFK38_09245. Alternatively: L-Homoserine + NADP+ <=> L-Aspartate 4-semialdehyde + NADPH + H+ (R01775, EC 1.1.1.3). Catalysed by homoserine dehydrogenase: CFK38_09245.
4. L-Homoserine <=> O-Succinyl-L-homoserine. Succinyl-CoA + L-Homoserine <=> CoA + O-Succinyl-L-homoserine (R01777, EC 2.3.1.46). Catalysed by homoserine O-acetyltransferase/O-succinyltransferase: CFK38_12405.
5. O-Succinyl-L-homoserine => L-Cystathionine. Reaction R03260.
6. From the product of step 3: L-Homoserine => O-Phospho-L-homoserine. ATP + L-Homoserine <=> ADP + O-Phospho-L-homoserine (R01771, EC 2.7.1.39). Catalysed by homoserine kinase: CFK38_09255.
7. O-Phospho-L-homoserine => L-Cystathionine. Reaction R13363.
8. L-Cystathionine => L-Homocysteine. L-Cystathionine + H2O <=> L-Homocysteine + Ammonia + Pyruvate (R01286, EC 4.4.1.13). Catalysed by cysteine-S-conjugate beta-lyase: CFK38_15490; cysteine-S-conjugate beta-lyase: CFK38_01800, CFK38_16645.
9. L-Homocysteine => L-Methionine. 5-Methyltetrahydropteroyltri-L-glutamate + L-Homocysteine <=> Tetrahydropteroyltri-L-glutamate + L-Methionine (R04405, EC 2.1.1.14). Catalysed by 5-methyltetrahydropteroyltriglutamate--homocysteine methyltransferase: CFK38_01250, CFK38_13325.

Cysteine biosynthesis, methionine => cysteine (module M00609, partly present):
1. L-Methionine => S-Adenosyl-L-methionine. Orthophosphate + Diphosphate + S-Adenosyl-L-methionine <=> ATP + L-Methionine + H2O (R00177, EC 2.5.1.6). Catalysed by S-adenosylmethionine synthetase: CFK38_12140.
2. S-Adenosyl-L-methionine => S-Adenosyl-L-homocysteine. Reaction R10404.
3. S-Adenosyl-L-homocysteine => S-Ribosyl-L-homocysteine. S-Adenosyl-L-homocysteine + H2O <=> S-Ribosyl-L-homocysteine + Adenine (R00194, EC 3.2.2.9). Catalysed by adenosylhomocysteine nucleosidase: mtnN (CFK38_16195).
4. S-Ribosyl-L-homocysteine => L-Homocysteine. S-Ribosyl-L-homocysteine <=> (S)-4,5-Dihydroxypentane-2,3-dione + L-Homocysteine (R01291, EC 4.4.1.21). Catalysed by S-ribosylhomocysteine lyase: CFK38_12940.
5. L-Homocysteine => L-Cystathionine. Reaction R10305.
6. L-Cystathionine <=> L-Cysteine. Reaction R01001.

Further reactions:
5'-Methylthioadenosine => 5-Methylthio-D-ribose. 5'-Methylthioadenosine + H2O <=> Adenine + 5-Methylthio-D-ribose (R01401, EC 3.2.2.9). Catalysed by adenosylhomocysteine nucleosidase: mtnN.
5'-Methylthioadenosine => S-Methyl-5-thio-D-ribose 1-phosphate. 5'-Methylthioadenosine + Orthophosphate <=> Adenine + S-Methyl-5-thio-D-ribose 1-phosphate (R01402, EC 2.4.2.28). Catalysed by purine-nucleoside/S-methyl-5'-thioadenosine phosphorylase / adenosine deaminase: CFK38_14055.
Methanethiol => L-Methionine. O-Acetyl-L-homoserine + Methanethiol <=> L-Methionine + Acetate (R00651, EC 2.5.1.49). Catalysed by O-acetylhomoserine (thiol)-lyase: CFK38_05930, CFK38_10075.
L-Homocysteine => L-Methionine. Betaine + L-Homocysteine <=> N,N-Dimethylglycine + L-Methionine (R02821, EC 2.1.1.5). Catalysed by betaine-homocysteine S-methyltransferase: CFK38_00255.
L-Homoserine => O-Acetyl-L-homoserine. Acetyl-CoA + L-Homoserine <=> CoA + O-Acetyl-L-homoserine (R01776, EC 2.3.1.31). Catalysed by homoserine O-acetyltransferase/O-succinyltransferase: CFK38_12405.
O-Acetyl-L-homoserine => L-Homocysteine. O-Acetyl-L-homoserine + Hydrogen sulfide <=> L-Homocysteine + Acetate (R01287, EC 2.5.1.49). Catalysed by O-acetylhomoserine (thiol)-lyase: CFK38_05930, CFK38_10075.
O-Acetyl-L-homoserine => L-Homocysteine. O-Acetyl-L-homoserine + Thiosulfate + Thioredoxin + H+ <=> L-Homocysteine + Sulfite + Thioredoxin disulfide + Acetate (R02026). Catalysed by O-acetylhomoserine (thiol)-lyase: CFK38_05930, CFK38_10075.
2-Oxobutanoate <=> (S)-2-Aminobutanoate. (S)-2-Aminobutanoate + 2-Oxoglutarate <=> 2-Oxobutanoate + L-Glutamate (R10991, EC 2.6.1.42). Catalysed by branched-chain amino acid aminotransferase: CFK38_09510.
L-Cysteine <=> Pyruvate. L-Cysteine + H2O <=> Hydrogen sulfide + Pyruvate + Ammonia (R00782, EC 4.4.1.13). Catalysed by cysteine-S-conjugate beta-lyase: CFK38_15490; cysteine-S-conjugate beta-lyase: CFK38_01800, CFK38_16645.
3-Sulfino-L-alanine => 3-Sulfinylpyruvate. 3-Sulfino-L-alanine + 2-Oxoglutarate <=> 3-Sulfinylpyruvate + L-Glutamate (R02619, EC 2.6.1.1). Catalysed by aspartate aminotransferase: CFK38_06765.
Mercaptopyruvate => Pyruvate. Mercaptopyruvate + Thioredoxin <=> Hydrogen sulfide + Pyruvate + Thioredoxin disulfide (R03105, EC 2.8.1.2). Catalysed by thiosulfate/3-mercaptopyruvate sulfurtransferase: CFK38_00920, CFK38_16210.
L-Cysteine <=> Mercaptopyruvate. L-Cysteine + 2-Oxoglutarate <=> Mercaptopyruvate + Glutamate (R00896, EC 2.6.1.1). Catalysed by aspartate aminotransferase: CFK38_06765.
L-Cysteate <=> 3-Sulfopyruvate. L-Cysteate + 2-Oxoglutarate <=> 3-Sulfopyruvate + L-Glutamate (R02433, EC 2.6.1.1). Catalysed by aspartate aminotransferase: CFK38_06765.
L-Cystine => Thiocysteine. L-Cystine + H2O <=> Pyruvate + Ammonia + Thiocysteine (R02408, EC 4.4.1.13). Catalysed by cysteine-S-conjugate beta-lyase: CFK38_15490; cysteine-S-conjugate beta-lyase: CFK38_01800, CFK38_16645.
L-Serine => Dehydroalanine. L-Serine <=> Dehydroalanine + H2O (R00590, EC 4.3.1.17). Catalysed by L-serine dehydratase: CFK38_06455, CFK38_13225.
O-Phospho-L-serine <=> 3-Phosphonooxypyruvate. O-Phospho-L-serine + 2-Oxoglutarate <=> 3-Phosphonooxypyruvate + L-Glutamate (R04173, EC 2.6.1.52). Catalysed by phosphoserine aminotransferase: CFK38_12800.
3-Phosphonooxypyruvate <=> 3-Phospho-D-glycerate. 3-Phospho-D-glycerate + NAD+ <=> 3-Phosphonooxypyruvate + NADH + H+ (R01513, EC 1.1.1.95). Catalysed by D-3-phosphoglycerate dehydrogenase / 2-oxoglutarate reductase: CFK38_09500, CFK38_11690.
O-Phospho-L-serine => L-Cysteine. O-Phospho-L-serine + Hydrogen sulfide <=> L-Cysteine + Orthophosphate (R07274, EC 2.5.1.47). Catalysed by cysteine synthase: CFK38_03720, cysK.
(2R)-3-Sulfolactate <=> 3-Sulfopyruvate. (2R)-3-Sulfolactate + NAD+ <=> 3-Sulfopyruvate + NADH + H+ (R07136, EC 1.1.1.37). Catalysed by malate dehydrogenase: CFK38_01140.

Modules complete in this genome:
Cysteine biosynthesis, serine => cysteine (M00021)
